One subsystem of AGORA2 Blautia hydrogenotrophica ERR1022315, a genome-scale metabolic model of Blautia hydrogenotrophica ERR1022315, version 2.01: 11 reactions and 16 genes.

- D-Erythrose 4-phosphate + H2O + Phosphoenolpyruvate -> 2-Dehydro-3-deoxy-D-arabino-heptonate 7-phosphate + phosphate in the cytosol. 3-deoxy-D-arabino-heptulosonate 7-phosphate synthetase (EC 4.1.2.15), encoded by ERR1022315.contigs.RAST.CDS.2848 and ERR1022315.contigs.RAST.CDS.2839 and unknown gene.
- 2-Dehydro-3-deoxy-D-arabino-heptonate 7-phosphate -> 3-Dehydroquinate + phosphate in the cytosol. 3-dehydroquinate synthase (EC 4.2.3.4), encoded by ERR1022315.contigs.RAST.CDS.2850.
- 3-Dehydroquinate -> 3-Dehydroshikimate + H2O in the cytosol. 3-dehydroquinate dehydratase, irreversible (EC 4.2.1.10), encoded by ERR1022315.contigs.RAST.CDS.1246.
- 3-Dehydroshikimate + H+ + NADPH <-> NADP+ + Shikimate in the cytosol. shikimate dehydrogenase (EC 1.1.1.25), encoded by ERR1022315.contigs.RAST.CDS.2855.
- ATP + Shikimate -> ADP + H+ + Shikimate 5-phosphate in the cytosol. shikimate kinase (EC 2.7.1.71), encoded by ERR1022315.contigs.RAST.CDS.2314.
- Phosphoenolpyruvate + Shikimate 5-phosphate <-> 5-O-(1-Carboxyvinyl)-3-phosphoshikimate + phosphate in the cytosol. 3-phosphoshikimate 1-carboxyvinyltransferase (EC 2.5.1.19), encoded by ERR1022315.contigs.RAST.CDS.2851.
- 5-O-(1-Carboxyvinyl)-3-phosphoshikimate -> chorismate + phosphate in the cytosol. chorismate synthase (EC 4.2.3.5), encoded by ERR1022315.contigs.RAST.CDS.2852.
- 4-Hydroxy-2-oxopentanoate -> Acetaldehyde + Pyruvate in the cytosol. 4-hydroxy-2-oxopentanoate aldolase (EC 4.1.3.39), encoded by ERR1022315.contigs.RAST.CDS.332.
- L-Arogenate + Oxaloacetate <-> L-aspartate + Prephenate in the cytosol. L-arogenate:2-oxoglutarate aminotransferase (EC 2.6.1.57), encoded by (ERR1022315.contigs.RAST.CDS.2733 or ERR1022315.contigs.RAST.CDS.1951 or ERR1022315.contigs.RAST.CDS.930) or ERR1022315.contigs.RAST.CDS.1867.
- H+ + Prephenate -> CO2 + H2O + keto-phenylpyruvate in the cytosol. prephenate dehydratase (EC 4.2.1.51), encoded by ERR1022315.contigs.RAST.CDS.2854.
- 2-Oxoglutarate + L-phenylalanine <-> L-glutamate + keto-phenylpyruvate in the cytosol. Phenylalanine Transaminase (EC 2.6.1.1, 2.6.1.42, 2.6.1.5, 2.6.1.57, 2.6.1.58, 2.6.1.9), encoded by (ERR1022315.contigs.RAST.CDS.930 or ERR1022315.contigs.RAST.CDS.1951 or ERR1022315.contigs.RAST.CDS.2733) or ((ERR1022315.contigs.RAST.CDS.2243 or ERR1022315.contigs.RAST.CDS.995 or ERR1022315.contigs.RAST.CDS.1867) and ERR1022315.contigs.RAST.CDS.1867).

Subsystem: Phenylalanine metabolism